A KEGG organism pathway
Organism: Pipistrellus kuhlii (Kuhl's pipistrelle) (Eukaryotes > Animals > Mammals > Chiroptera)
Genes are placed on KEGG's reference pathway by orthology. The organism may not use every step.

## Reaction sequence 1 (genes listed for only part of it)
1) L-Histidine => Urocanate. L-Histidine <=> Urocanate + Ammonia (R01168, EC 4.3.1.3). Catalysed by histidine ammonia-lyase: HAL (118730653).
2) Urocanate => 4-Imidazolone-5-propanoate. 4-Imidazolone-5-propanoate <=> Urocanate + H2O (R02914, EC 4.2.1.49). Catalysed by urocanate hydratase: UROC1 (118708302).
3) 4-Imidazolone-5-propanoate => N-Formimino-L-glutamate. 4-Imidazolone-5-propanoate + H2O <=> N-Formimino-L-glutamate (R02288, EC 3.5.2.7). Catalysed by imidazolonepropionase: AMDHD1 (118730657).
4) N-Formimino-L-glutamate => N-Formyl-L-glutamate. Reaction R02286. No gene is listed for this step.
5) N-Formyl-L-glutamate => L-Glutamate. Reaction R00525. No gene is listed for this step.
Alternative to steps 4-5: N-Formimino-L-glutamate <=> L-Glutamate. 5-Formiminotetrahydrofolate + L-Glutamate <=> Tetrahydrofolate + N-Formimino-L-glutamate (R02287, EC 2.1.2.5). Catalysed by glutamate formiminotransferase / formiminotetrahydrofolate cyclodeaminase: FTCD (118724660).

## Further reactions
N(pi)-Methyl-L-histidine => beta-Alanyl-N(pi)-methyl-L-histidine. ATP + N(pi)-Methyl-L-histidine + beta-Alanine <=> ADP + Orthophosphate + beta-Alanyl-N(pi)-methyl-L-histidine (R03286, EC 6.3.2.11). Catalysed by carnosine synthase: CARNS1 (118706963).
beta-Alanyl-N(pi)-methyl-L-histidine => N(pi)-Methyl-L-histidine. beta-Alanyl-N(pi)-methyl-L-histidine + H2O <=> beta-Alanine + N(pi)-Methyl-L-histidine (R03288, EC 3.4.13.20). Catalysed by beta-Ala-His dipeptidase: CNDP1 (118707691).
Imidazole-4-acetaldehyde => Imidazole-4-acetate. Imidazole-4-acetaldehyde + NAD+ + H2O <=> Imidazole-4-acetate + NADH + H+ (R04065, EC 1.2.1.3). Catalysed by aldehyde dehydrogenase (NAD+): ALDH16A1 (118712187), 118715078, ALDH1B1 (118716297), ALDH2 (118725462), ALDH3A2 (118726827); aldehyde dehydrogenase family 9 member A1: ALDH9A1 (118721740); aldehyde dehydrogenase family 7 member A1: ALDH7A1 (118702745).
N-Formyl-L-aspartate => L-Aspartate. N-Formyl-L-aspartate + H2O <=> Formate + L-Aspartate (R00526, EC 3.5.1.15). Catalysed by aspartoacylase: ASPA (118702550).
L-Histidine => Carnosine. ATP + L-Histidine + beta-Alanine <=> ADP + Orthophosphate + Carnosine (R01164, EC 6.3.2.11). Catalysed by carnosine synthase: CARNS1.
Carnosine => L-Histidine. Carnosine + H2O <=> beta-Alanine + L-Histidine (R01166, EC 3.4.13.18, 3.4.13.20). Catalysed by beta-Ala-His dipeptidase: CNDP1; cytosolic nonspecific dipeptidase: CNDP2 (118707692).
L-Histidine => Histamine. L-Histidine <=> Histamine + CO2 (R01167, EC 4.1.1.22). Catalysed by histidine decarboxylase: HDC (118721476).
Histamine => Imidazole-4-acetaldehyde. Histamine + Oxygen + H2O <=> Imidazole-4-acetaldehyde + Ammonia + Hydrogen peroxide (R02150, EC 1.4.3.22). Catalysed by diamine oxidase: 118704793, 118704794.
Histamine => N-Methylhistamine. S-Adenosyl-L-methionine + Histamine <=> S-Adenosyl-L-homocysteine + N-Methylhistamine (R02155, EC 2.1.1.8). Catalysed by histamine N-methyltransferase: HNMT (118709789).
N-Methylhistamine => Methylimidazole acetaldehyde. N-Methylhistamine + H2O + Oxygen <=> Methylimidazole acetaldehyde + Ammonia + Hydrogen peroxide (R04674, EC 1.4.3.22, 1.4.3.4). Catalysed by monoamine oxidase: MAOA (118731732), MAOB (118731742); diamine oxidase: 118704793, 118704794.
Methylimidazole acetaldehyde => Methylimidazoleacetic acid. Methylimidazole acetaldehyde + NAD+ + H2O <=> Methylimidazoleacetic acid + NADH + H+ (R04996, EC 1.2.1.5). Catalysed by aldehyde dehydrogenase (NAD(P)+): 118706852, 118706853, ALDH3A1 (118726828).
Carnosine => beta-Alanyl-N(pi)-methyl-L-histidine. S-Adenosyl-L-methionine + Carnosine <=> S-Adenosyl-L-homocysteine + beta-Alanyl-N(pi)-methyl-L-histidine (R02144, EC 2.1.1.22). Catalysed by carnosine N-methyltransferase: CARNMT1 (118716475).

Name of this pathway: Histidine metabolism - Pipistrellus kuhlii (Kuhl's pipistrelle)
KEGG pathway pkl00340
Class: Metabolism > Amino acid metabolism

## Modules complete in this genome
Histidine degradation, histidine => N-formiminoglutamate => glutamate (M00045)
